Lycopene catabolism

Organism: Oryza sativa Indica Group
Source: Plant Reactome R-OSI-9609352; GO: lycopene catabolic process (GO:1901176)

Inferred computationally, by protein orthology, from the curated rice pathway; names of forms and residue numbers follow that pathway's proteins.

Parent pathway: Secondary metabolism

Steps (the source gives no order):

Reaction 1: 4,8,13-trimethylhexadeca-heptaenedial biosynthesis from lycopene
Inputs: trans-lycopene + O2
Outputs: pseudoionone + 4,8,13-trimethylhexadeca-heptaenedial
Location: plastid stroma
Where:
  trans-lycopene = lycopene

Reaction 2: 4,9,13-trimethyltetradeca-2,4,6,8,10,12-hexaene-1,14-dial biosynthesis from lycopene
Inputs: trans-lycopene + O2
Outputs: pseudoionone + 4,9,13-trimethyltetradeca-2,4,6,8,10,12-hexaene-1,14-dial
Location: plastid stroma

Reaction 3: 4,9-dimethyldodeca-2,4,6,8,10-pentaene-1,12-dial biosynthesis from lycopene
Inputs: trans-lycopene + O2
Outputs: pseudoionone + 4,9-dimethyldodeca-2,4,6,8,10-pentaene-1,12-dial
Location: plastid stroma
Enzyme or catalyst: BGIOSGA037874 [cytosol], carotenoid dioxygenase activity
Where:
  4,9-dimethyldodeca-2,4,6,8,10-pentaene-1,12-dial = 4,9-dimethyldodeca-2,4,6,8,10-pentaenedial

Members (1): BGIOSGA037874